MapMan bin: Protein homeostasis > autophagy > phagophore expansion > ATG8-phosphatidylethanolamine conjugation system > ubiquitin-fold protein (ATG8)
Species: Brassica napus
Database: MapMan bin assignment (PLAZA 5.0)
Identifier: 19.3.3.4.1
Parent bin: Protein homeostasis > autophagy > phagophore expansion > ATG8-phosphatidylethanolamine conjugation system

Genes assigned to this bin (32):
A01p13360, A01p20890, A02p25310, A03p25070, A03p34670, A03p44670, A03p49920, A03p53170, A03p67430, A04p33660, A05p33810, A05p41590, A05p41610, A07p23800, A08p12560, A08p14640, A09p26160, C01p16080, C01p26220, C02p40140, C03p29910, C03p42140, C03p55500, C03p82770, C04p28030,
C04p71420, C05p50820, C05p60820, C06p25010, C07p47970, C07p51540, C09p33190
